Fatty acid biosynthesis in Anaerobiospirillum thomasii

Class: Lipid metabolism. Proteins placed by automatic annotation (unreviewed entries).

Member: enoyl-[acyl-carrier-protein] reductase (NADH) (EC 1.3.1.9); trans-2-enoyl-CoA reductase (NAD(+)) (EC 1.3.1.44). Genes: fabV (NCTC13093_02163, A0A2X0WW70)
  a 2,3-saturated acyl-[ACP] + NAD(+) = a (2E)-enoyl-[ACP] + NADH + H(+) [RHEA:10240]
  a 2,3-saturated acyl-CoA + NAD(+) = a (2E)-enoyl-CoA + NADH + H(+) [RHEA:18177]
Member: beta-ketoacyl-[acyl-carrier-protein] synthase III (EC 2.3.1.180). Genes: fabH (NCTC13093_01594, A0A2X0V759)
  malonyl-[ACP] + acetyl-CoA + H(+) = 3-oxobutanoyl-[ACP] + CO2 + CoA [RHEA:12080]
Member: 3-hydroxyacyl-[acyl-carrier-protein] dehydratase (EC 4.2.1.59). Genes: fabA (NCTC13093_02039, A0A2X0WYK3)
  a (3R)-hydroxyacyl-[ACP] = a (2E)-enoyl-[ACP] + H2O [RHEA:13097]
Member: 3-oxoacyl-[acyl-carrier-protein] reductase (EC 1.1.1.100). Genes: fabG_4 (NCTC13093_01596, A0A2X0WXE8)
  a (3R)-hydroxyacyl-[ACP] + NADP(+) = a 3-oxoacyl-[ACP] + NADPH + H(+) [RHEA:17397]
Member: beta-ketoacyl-[acyl-carrier-protein] synthase I (EC 2.3.1.41). Genes: fabB (NCTC13093_01566, A0A2X0WXC2)
  a fatty acyl-[ACP] + malonyl-[ACP] + H(+) = a 3-oxoacyl-[ACP] + holo-[ACP] + CO2 [RHEA:22836]
  (3Z)-decenoyl-[ACP] + malonyl-[ACP] + H(+) = 3-oxo-(5Z)-dodecenoyl-[ACP] + holo-[ACP] + CO2 [RHEA:54940]
Member: beta-ketoacyl-[acyl-carrier-protein] synthase I (EC 2.3.1.41); beta-ketoacyl-[acyl-carrier-protein] synthase II (EC 2.3.1.179). Genes: fabF_3 (NCTC13093_01598, A0A2X0V4S0)
  a fatty acyl-[ACP] + malonyl-[ACP] + H(+) = a 3-oxoacyl-[ACP] + holo-[ACP] + CO2 [RHEA:22836]
  (9Z)-hexadecenoyl-[ACP] + malonyl-[ACP] + H(+) = 3-oxo-(11Z)-octadecenoyl-[ACP] + holo-[ACP] + CO2 [RHEA:55040]
Other members. Genes: accB (NCTC13093_01044, A0A2X0VA35), fabF_1 (NCTC13093_00492, A0A2X0VD38), NCTC13093_02311 (A0A2X0WKC5), fabF_2 (NCTC13093_00495, A0A2X0WRD3), acpP_1 (NCTC13093_00504, A0A2X0WUL5), acpP_2 (NCTC13093_01597, A0A2X0WUM5)
